A KEGG organism pathway
Organism: Pseudodesulfovibrio nedwellii (Prokaryotes > Bacteria > Thermodesulfobacteriota > Pseudodesulfovibrio)
Genes are placed on KEGG's reference pathway by orthology. The organism may not use every step.

## Reactions
Formamide => Ammonia. Formamide + H2O <=> Formate + Ammonia (R00524, EC 3.5.1.49). Catalysed by formamidase: amiF (SYK_15640).
alpha-Aminopropiononitrile => Alanine. alpha-Aminopropiononitrile + 2 H2O <=> Alanine + Ammonia (R03542, EC 3.5.5.1). Catalysed by nitrilase: SYK_29730.
gamma-Amino-gamma-cyanobutanoate => Glutamate. gamma-Amino-gamma-cyanobutanoate + 2 H2O <=> Glutamate + Ammonia (R01887, EC 3.5.5.1). Catalysed by nitrilase: SYK_29730.
L-Asparagine => L-Aspartate. L-Asparagine + H2O <=> L-Aspartate + Ammonia (R00485, EC 3.5.1.1). Catalysed by L-asparaginase: ansA (SYK_21530).
Glycine <=> L-Serine. 5,10-Methylenetetrahydrofolate + Glycine + H2O <=> Tetrahydrofolate + L-Serine (R00945, EC 2.1.2.1). Catalysed by glycine hydroxymethyltransferase: glyA (SYK_17910).

Name of this pathway: Cyanoamino acid metabolism - Pseudodesulfovibrio nedwellii
KEGG pathway pnw00460
Class: Metabolism > Metabolism of other amino acids
